Phosphonate and phosphinate metabolism in Nosema ceranae (strain BRL01)
Subsystem of Path2Models BMID000000140802, a genome-scale metabolic model of Nosema ceranae (strain BRL01). It holds 1 reaction and 1 gene.
The model assigns no subsystems; reactions are grouped by the KEGG pathway of their KEGG reaction, so a group may be only a fragment of its pathway. Arrows are two-way because the pipeline did not curate directions.

- H(+) + diphosphate(3-) + CMP-2-aminoethylphosphonate <=> (2-aminoethyl)phosphonic acid zwitterion + CTP(3-) in the intracellular. CTP:ethanolamine-phosphate cytidylyltransferase (EC 2.7.7.14), encoded by NCER_101898.